# Amino acid metabolism > biosynthesis > glutamate family > glutamate-derived amino acids > arginine

Organism: Oryza alta
Source: MapMan bin assignment (PLAZA 5.0)

Amino acid metabolism > biosynthesis > glutamate family > glutamate-derived amino acids > arginine > carbamoyl phosphate synthetase heterodimer (3):
GWHGAZTO003459, GWHGAZTO020355, GWHGAZTO071993

Amino acid metabolism > biosynthesis > glutamate family > glutamate-derived amino acids > arginine > ornithine carbamoyltransferase (2):
GWHGAZTO020329, GWHGAZTO071963

Amino acid metabolism > biosynthesis > glutamate family > glutamate-derived amino acids > arginine > argininosuccinate synthetase (2):
- GWHGAZTO014151
- GWHGAZTO066056

Amino acid metabolism > biosynthesis > glutamate family > glutamate-derived amino acids > arginine > argininosuccinate lyase (2):
- GWHGAZTO023638
- GWHGAZTO073816

Identifier: 4.1.1.1.2
Parent bin: Amino acid metabolism > biosynthesis > glutamate family > glutamate-derived amino acids
Child terms with annotated genes: Amino acid metabolism > biosynthesis > glutamate family > glutamate-derived amino acids > arginine > carbamoyl phosphate synthetase heterodimer (3); Amino acid metabolism > biosynthesis > glutamate family > glutamate-derived amino acids > arginine > ornithine carbamoyltransferase (2); Amino acid metabolism > biosynthesis > glutamate family > glutamate-derived amino acids > arginine > argininosuccinate synthetase (2); Amino acid metabolism > biosynthesis > glutamate family > glutamate-derived amino acids > arginine > argininosuccinate lyase (2)
